Organism: Actinidia chinensis
Source: MapMan bin assignment (PLAZA 5.0)

Genes assigned to this bin (18):
Actinidia07367, Actinidia28330, Actinidia23994, Actinidia28692, Actinidia33879, Actinidia32583, Actinidia18894, Actinidia34465, Actinidia06032, Actinidia08620, Actinidia32585, Actinidia07800, Actinidia00267, Actinidia32243, Actinidia09166, Actinidia00994, Actinidia36247, Actinidia32584

MapMan bin: Solute transport > carrier-mediated transport > APC superfamily > potassium cation transporter (HAK/KUP/KT)
Identifier: 24.2.3.11
Parent bin: Solute transport > carrier-mediated transport > APC superfamily
